RNA processing > RNA modification > tRNA methylation > TRM7-TRM732/TRM734 tRNA cytidine/guanosine-methyltransferase complex > component TRM734
Populus trichocarpa, MapMan bin assignment (PLAZA 5.0)

Identifier: 16.5.7.2.3
Parent bin: RNA processing > RNA modification > tRNA methylation > TRM7-TRM732/TRM734 tRNA cytidine/guanosine-methyltransferase complex

Genes assigned to this bin (1):
- LOC7460491 (uncharacterized LOC7460491)
